# Lipid metabolism > phytosterol biosynthesis > plant sterol pathway > obtusifoliol 14-alpha demethylase

Organism: Lonicera japonica
Source: MapMan bin assignment (PLAZA 5.0)

Genes assigned to this bin (3):
- Lj9A124T28
- Lj9A128T46
- Lj5C767T12

Identifier: 5.5.1.2
Parent bin: Lipid metabolism > phytosterol biosynthesis > plant sterol pathway
